L-glutamate biosynthesis via GLT pathway in Corchorus olitorius

Class: Amino-acid biosynthesis. Proteins placed by automatic annotation (unreviewed entries).

Sub-pathway: L-glutamate from 2-oxoglutarate and L-glutamine (NAD(+) route)
Step 1 of 1: glutamate synthase (NADH) (EC 1.4.1.14). Genes: COLO4_03428 (A0A1R3KYI8)
  2 L-glutamate + NAD(+) = L-glutamine + 2-oxoglutarate + NADH + H(+) [RHEA:13753]
